Propanoate degradation in Pseudomonas tructae

Class: Organic acid metabolism. Proteins placed by automatic annotation (unreviewed entries).

Member: aconitate hydratase (EC 4.2.1.3); 2-methylisocitrate dehydratase (EC 4.2.1.99). Genes: acnB (EXN22_18385, A0A411MQN3)
  citrate = D-threo-isocitrate [RHEA:10336]
  (2S,3R)-3-hydroxybutane-1,2,3-tricarboxylate = 2-methyl-cis-aconitate + H2O [RHEA:17941]
Member: methylisocitrate lyase (EC 4.1.3.30). Genes: prpB (EXN22_18410, A0A411MLB5)
  (2S,3R)-3-hydroxybutane-1,2,3-tricarboxylate = pyruvate + succinate [RHEA:16809]
Member: 2-methylcitrate dehydratase (EC 4.2.1.79). Genes: prpD (EXN22_18390, A0A411MLB4)
  (2S,3S)-2-methylcitrate = 2-methyl-cis-aconitate + H2O [RHEA:17725]
